Menaquinone biosynthesis in Marinithermofilum abyssi

Class: Quinol/quinone metabolism. Proteins placed by automatic annotation (unreviewed entries).

Sub-pathway: menaquinol from 1,4-dihydroxy-2-naphthoate
Step 1 of 2: 1,4-dihydroxy-2-naphthoate polyprenyltransferase (EC 2.5.1.74). Genes: menA (GCM10011571_29720, A0A8J2YEK7)
  an all-trans-polyprenyl diphosphate + 1,4-dihydroxy-2-naphthoate + H(+) = a 2-demethylmenaquinol + CO2 + diphosphate [RHEA:26478]
Step 2 of 2: demethylmenaquinone methyltransferase (EC 2.1.1.163). Genes: menG (GCM10011571_10810, A0A8J2YCS5)
  a 2-demethylmenaquinol + S-adenosyl-L-methionine = a menaquinol + S-adenosyl-L-homocysteine + H(+) [RHEA:42640]

Not placed at a step:
Member: o-succinylbenzoate synthase (EC 4.2.1.113). Genes: menC (GCM10011571_29780, A0A8J2YEK9)
  (1R,6R)-6-hydroxy-2-succinyl-cyclohexa-2,4-diene-1-carboxylate = 2-succinylbenzoate + H2O [RHEA:10196]
Member: o-succinylbenzoate--CoA ligase (EC 6.2.1.26). Genes: menE (GCM10011571_29770, A0A8J2YDE4)
  2-succinylbenzoate + ATP + CoA = 2-succinylbenzoyl-CoA + AMP + diphosphate [RHEA:17009]
Member: isochorismate synthase (EC 5.4.4.2). Genes: menF (GCM10011571_29730, A0A8J2VIW7)
  chorismate = isochorismate [RHEA:18985]
Member: 2-succinyl-5-enolpyruvyl-6-hydroxy-3-cyclohexene-1-carboxylic-acid synthase (EC 2.2.1.9). Genes: menD (GCM10011571_29740, A0A8J2Y9L1)
  isochorismate + 2-oxoglutarate + H(+) = 5-enolpyruvoyl-6-hydroxy-2-succinyl-cyclohex-3-ene-1-carboxylate + CO2 [RHEA:25593]
Member: 2-succinyl-6-hydroxy-2,4-cyclohexadiene-1-carboxylate synthase (EC 4.2.99.20). Genes: menH (GCM10011571_29750, A0A8J2VHY7)
  5-enolpyruvoyl-6-hydroxy-2-succinyl-cyclohex-3-ene-1-carboxylate = (1R,6R)-6-hydroxy-2-succinyl-cyclohexa-2,4-diene-1-carboxylate + pyruvate [RHEA:25597]
Member: 1,4-dihydroxy-2-naphthoyl-CoA synthase (EC 4.1.3.36). Genes: menB (GCM10011571_29760, A0A8J2VEE9)
  2-succinylbenzoyl-CoA + H(+) = 1,4-dihydroxy-2-naphthoyl-CoA + H2O [RHEA:26562]
